Organism: Lonicera japonica
Source: MapMan bin assignment (PLAZA 5.0)

Genes assigned to this bin (5):
Lj9A702T51, Lj9C221G0, Lj5C76T5, Lj7C438T3, Lju926A10T21

MapMan bin: Solute transport > primary active transport > VHP PPase family > proton-translocating pyrophosphatase (VHP1)
Identifier: 24.1.4.1
Parent bin: Solute transport > primary active transport > VHP PPase family
